EMBL GEMs Paenibacillus curdlanolyticus YK9: Membrane bioenergetics
Organism: Paenibacillus curdlanolyticus YK9
3 reactions and 4 genes.
The model file names no subsystems; reactions are grouped by the subsystem or pathway that their identifiers have in BiGG, VMH, KEGG or MetaCyc, so a group may be only a fragment of its pathway.

1. FMN reductase  NADPH dependent
   FMN + H+ + NADPH -> NADP+ + Flavin mononucleotide reduced  (cytosol)
   Genes: WP_006037029.1

2. Menaquinol oxidase  71 protons
   2 H+ [cytosol] + 0.5 O2 [cytosol] + Menaquinol 7 [cytosol] -> H2O [cytosol] + 2 H+ [extracellular space] + Menaquinone 7 [cytosol]

3. NADH dehydrogenase  Menaquinone 7  no proton
   H+ + NADH + Menaquinone 7 -> NAD+ + Menaquinol 7  (cytosol)
   Genes: WP_006040521.1 or WP_006040610.1 or WP_040713993.1

Genes: WP_006037029.1, WP_006040521.1, WP_006040610.1, WP_040713993.1